AGORA2 Clostridium saccharoperbutylacetonicum N1 4 HMT: Purine catabolism
Organism: Clostridium saccharoperbutylacetonicum N1 4 HMT
13 reactions and 15 genes.

reaction | equation | compartment | EC | gene rule | PMID
5AIZCDC: 5aizc decarboxylase | 5-amino-1-(5-phospho-D-ribosyl)imidazole-4-carboxylate + H+ → 5-amino-1-(5-phospho-D-ribosyl)imidazole + CO2 | cytosol | 4.1.1.21 | (g.32397.CDS.1763 and unknown gene) or g.32397.CDS.1763 | -
ADA: Adenosine Deaminase | Adenosine + H2O + H+ → Inosine + Ammonium | cytosol | 3.5.4.4 | g.32397.CDS.3639 | -
PUNP5: Purine-Nucleoside Phosphorylase (Inosine) | Inosine + phosphate ⇌ Hypoxanthine + alpha-D-Ribose 1-phosphate | cytosol | 2.4.2.1, 2.4.2.15 | g.32397.CDS.1875 or g.32397.CDS.1038 or g.32397.CDS.4104 | -
PUNP6: Purine-Nucleoside Phosphorylase (Deoxyinosine) | Deoxyinosine + phosphate ⇌ 2-Deoxy-D-ribose 1-phosphate + Hypoxanthine | cytosol | 2.4.2.1, 2.4.2.4 | g.32397.CDS.1038 or g.32397.CDS.1875 or g.32397.CDS.4104 | -
PUNP2: Purine-Nucleoside Phosphorylase (Deoxyadenosine) | 2-deoxyadenosine + phosphate ⇌ 2-Deoxy-D-ribose 1-phosphate + Adenine | cytosol | 2.4.2.1 | g.32397.CDS.4104 or g.32397.CDS.1875 or g.32397.CDS.1038 | -
PUNP4: Purine-Nucleoside Phosphorylase (Deoxyguanosine) | Deoxyguanosine + phosphate ⇌ 2-Deoxy-D-ribose 1-phosphate + Guanine | cytosol | 2.4.2.1, 2.4.2.4 | g.32397.CDS.1875 or g.32397.CDS.1038 or g.32397.CDS.4104 | -
GUAD: Guanine Deaminase | Guanine + H2O + H+ → Ammonium + Xanthine | cytosol | 3.5.4.3 | g.32397.CDS.3639 | -
XPPT: xanthine phosphoribosyltransferase | 5-Phospho-alpha-D-ribose 1-diphosphate + Xanthine → Diphosphate + Xanthosine 5-phosphate | cytosol | 2.4.2.22, 2.4.2.8 | 931276.5.3049.peg | -
XPPTr: Xanthine phosphoribosyltransferase, reversible | Diphosphate + Xanthosine 5-phosphate ⇌ 5-Phospho-alpha-D-ribose 1-diphosphate + Xanthine | cytosol | 2.4.2.22, 2.4.2.8 | (g.32397.CDS.4105 or g.32397.CDS.198) or g.32397.CDS.3071 | -
r0502: Xanthine:NAD+ Oxidoreductase | H2O + NAD+ + Xanthine → H+ + NADH + Urate | cytosol | 1.17.1.4 | (g.32397.CDS.1241 or g.32397.CDS.265) and (g.32397.CDS.265 or g.32397.CDS.1231) and g.32397.CDS.1328 | -
PUNP3: Purine-Nucleoside Phosphorylase (Guanosine) | Guanosine + phosphate ⇌ Guanine + alpha-D-Ribose 1-phosphate | cytosol | 2.4.2.1, 2.4.2.15 | g.32397.CDS.1875 or g.32397.CDS.1038 or g.32397.CDS.4104 | -
NTD11: 5-Nucleotidase (IMP) | H2O + IMP → Inosine + phosphate | cytosol | 3.1.3.5, 3.1.3.99 | g.32397.CDS.5098 | -
URDGLYAH: Ureidoglycine aminohydrolase | H2O + Ureidoglycine ⇌ Ammonium + (-)-Ureidoglycolate | cytosol | 3.5.3.26 | g.32397.CDS.2415 | -